Histidine metabolism - Wielerella bovis
KEGG pathway wbo00340
Organism: Wielerella bovis (Prokaryotes > Bacteria > Betaproteobacteria > Wielerella)
Genes are placed on KEGG's reference pathway by orthology. The organism may not use every step.
Class: Metabolism > Amino acid metabolism

Histidine biosynthesis, PRPP => histidine (module M00026, partly present)
1. 5-Phospho-alpha-D-ribose 1-diphosphate <=> 1-(5-Phospho-D-ribosyl)-ATP. 1-(5-Phospho-D-ribosyl)-ATP + Diphosphate <=> ATP + 5-Phospho-alpha-D-ribose 1-diphosphate (R01071, EC 2.4.2.17). Catalysed by ATP phosphoribosyltransferase: hisG (MIS45_04830); ATP phosphoribosyltransferase regulatory subunit: MIS45_06350.
2. 1-(5-Phospho-D-ribosyl)-ATP => Phosphoribosyl-AMP. 1-(5-Phospho-D-ribosyl)-ATP + H2O <=> Phosphoribosyl-AMP + Diphosphate (R04035, EC 3.6.1.31). Catalysed by phosphoribosyl-ATP pyrophosphohydrolase: MIS45_05440.
3. Phosphoribosyl-AMP => 5-(5-Phospho-D-ribosylaminoformimino)-1-(5-phosphoribosyl)-imidazole-4-carboxamide. Phosphoribosyl-AMP + H2O <=> 5-(5-Phospho-D-ribosylaminoformimino)-1-(5-phosphoribosyl)-imidazole-4-carboxamide (R04037, EC 3.5.4.19). Catalysed by phosphoribosyl-AMP cyclohydrolase: hisI (MIS45_05445).
4. 5-(5-Phospho-D-ribosylaminoformimino)-1-(5-phosphoribosyl)-imidazole-4-carboxamide <=> N-(5'-Phospho-D-1'-ribulosylformimino)-5-amino-1-(5''-phospho-D-ribosyl)-4-imidazolecarboxamide (R04640, EC 5.3.1.16). Catalysed by phosphoribosylformimino-5-aminoimidazole carboxamide ribotide isomerase: hisA (MIS45_07320).
5. N-(5'-Phospho-D-1'-ribulosylformimino)-5-amino-1-(5''-phospho-D-ribosyl)-4-imidazolecarboxamide => D-erythro-1-(Imidazol-4-yl)glycerol 3-phosphate. N-(5'-Phospho-D-1'-ribulosylformimino)-5-amino-1-(5''-phospho-D-ribosyl)-4-imidazolecarboxamide + L-Glutamine <=> D-erythro-1-(Imidazol-4-yl)glycerol 3-phosphate + 1-(5'-Phosphoribosyl)-5-amino-4-imidazolecarboxamide + L-Glutamate (R04558, EC 4.3.2.10). Catalysed by imidazole glycerol-phosphate synthase subunit HisF: hisF (MIS45_07165); imidazole glycerol-phosphate synthase subunit HisH: hisH (MIS45_07315).
6. D-erythro-1-(Imidazol-4-yl)glycerol 3-phosphate => 3-(Imidazol-4-yl)-2-oxopropyl phosphate. Reaction R03457. No gene is listed for this step.
7. 3-(Imidazol-4-yl)-2-oxopropyl phosphate <=> L-Histidinol phosphate. L-Histidinol phosphate + 2-Oxoglutarate <=> 3-(Imidazol-4-yl)-2-oxopropyl phosphate + L-Glutamate (R03243, EC 2.6.1.9). Catalysed by histidinol-phosphate aminotransferase: hisC (MIS45_04945).
8. L-Histidinol phosphate => L-Histidinol. Reaction R03013. No gene is listed for this step.
9. L-Histidinol => L-Histidinal. L-Histidinol + NAD+ <=> L-Histidinal + NADH + H+ (R03012, EC 1.1.1.23). Catalysed by histidinol dehydrogenase: hisD (MIS45_04820).
10. L-Histidinal => L-Histidine. L-Histidinal + H2O + NAD+ <=> L-Histidine + NADH + H+ (R01163, EC 1.1.1.23). Catalysed by histidinol dehydrogenase: hisD.

Further reactions
* Imidazole-4-acetaldehyde => Imidazole-4-acetate. Imidazole-4-acetaldehyde + NAD+ + H2O <=> Imidazole-4-acetate + NADH + H+ (R04065, EC 1.2.1.3). Catalysed by aldehyde dehydrogenase (NAD+): MIS45_00690.
